Myo-inositol biosynthesis in Drosophila mojavensis

Class: Polyol metabolism. Proteins placed by automatic annotation (unreviewed entries).

Sub-pathway: myo-inositol from D-glucose 6-phosphate
Step 1 of 2: inositol-3-phosphate synthase (EC 5.5.1.4). Genes: Dmoj\GI20816 (Dmoj_GI20816, B4KNC9)
  D-glucose 6-phosphate = 1D-myo-inositol 3-phosphate [RHEA:10716]
Step 2 of 2: inositol-phosphate phosphatase (EC 3.1.3.25). Genes: Dmoj\GI12203 (Dmoj_GI12203, B4KUM1), Dmoj\GI12201 (Dmoj_GI12201, B4KUM3), Dmoj\GI11880 (Dmoj_GI11880, B4KYI2), Dmoj\GI11878 (Dmoj_GI11878, B4KYI3), Dmoj\GI11877 (Dmoj_GI11877, B4KYI4), Dmoj\GI11876 (Dmoj_GI11876, B4KYI5), Dmoj\GI25525 (Dmoj_GI25525, A0A0Q9XCT2)
  a myo-inositol phosphate + H2O = myo-inositol + phosphate [RHEA:24056]
